Phosphatidylethanolamine biosynthesis in Rhodohalobacter barkolensis

Class: Phospholipid metabolism. Proteins placed by automatic annotation (unreviewed entries).

Sub-pathway: phosphatidylethanolamine from CDP-diacylglycerol
Step 2 of 2: phosphatidylserine decarboxylase (EC 4.1.1.65). Genes: psd (CWD77_03440, A0A2N0VK21)
  a 1,2-diacyl-sn-glycero-3-phospho-L-serine + H(+) = a 1,2-diacyl-sn-glycero-3-phosphoethanolamine + CO2 [RHEA:20828]
